One subsystem of AGORA2 Ruthenibacterium lactatiformans 585 1, a genome-scale metabolic model of Ruthenibacterium lactatiformans 585 1, version 2.01: 21 reactions and 11 genes.

1. (R)-2,3-Dihydroxy-3-methylpentanoate:NADP+ oxidoreductase, EC 1.1.1.86
   (R)-2,3-Dihydroxy-3-methylpentanoate + NADP+ ⇌ (R)-3-Hydroxy-3-methyl-2-oxopentanoate + H+ + NADPH  (cytosol)
   Genes: ilvC [TQ39_RS00930]

2. (S)-2-Aceto-2-hydroxybutanoate isomerase, EC 1.1.1.86, 5.4.99.3
   (S)-2-Aceto-2-hydroxybutanoate ⇌ (R)-3-Hydroxy-3-methyl-2-oxopentanoate  (cytosol)
   Genes: ilvC [TQ39_RS00930]

3. acyl-CoA dehydrogenase (Isobutiryl-CoA), EC 1.3.8.1
   2 isobutyryl-CoA(4-) + O2 → 2 2-Methylprop-2-enoyl-CoA + 2 H2O  (cytosol)
   Genes: TQ39_RS14365

4. dihydroxy-acid dehydratase (2,3-dihydroxy-3-methylbutanoate), EC 4.2.1.9
   (R)-2,3-Dihydroxy-3-methylbutanoate → 3-methyl-2-oxobutanoate + H2O  (cytosol)
   Genes: ilvD [TQ39_RS19800] or ilvD [TQ39_RS03835] or ilvD [TQ39_RS12505] or ilvD [TQ39_RS09340]

5. 3-methyl-2-oxobutanoate synthase, EC 2.3.3.13, 4.1.3.12
   3-Carboxy-3-hydroxy-4-methylpentanoate + CoA + H+ ⇌ 3-methyl-2-oxobutanoate + Acetyl-CoA + H2O  (cytosol)
   Genes: TQ39_RS08605

6. Valine Transaminase, EC 2.6.1.42, 2.6.1.6
   2-Oxoglutarate + L-valine ⇌ 3-methyl-2-oxobutanoate + L-glutamate  (cytosol)
   Genes: TQ39_RS08005

7. Isoleucine Transaminase, EC 2.6.1.42
   2-Oxoglutarate + L-isoleucine ⇌ 3-methyl-2-oxopentanoate + L-glutamate  (cytosol)
   Genes: TQ39_RS08005

8. 2-oxoisovalerate dehydrogenase (acylating; 3-methyl-2-oxopentanoate), EC 1.2.1.25
   3-methyl-2-oxopentanoate + CoA + NAD+ → 2-methylbutanoyl-CoA(4-) + CO2 + NADH  (cytosol)

9. (S)-2-methylbutanoyl-CoA:oxygen 2,3-oxidoreductase, EC 1.3.8.1
   2 2-methylbutanoyl-CoA(4-) + O2 → 2 2-methylcrotonoyl-CoA(4-) + 2 H2O  (cytosol)
   Genes: TQ39_RS14365

10. Leucine Transaminase, EC 2.6.1.42, 2.6.1.6, 2.6.1.67
   2-Oxoglutarate + L-leucine ⇌ 4-methyl-2-oxopentanoate + L-glutamate  (cytosol)
   Genes: TQ39_RS08005

11. 2-oxoisovalerate dehydrogenase (acylating; 4-methyl-2-oxopentaoate), EC 1.2.1.25
   4-methyl-2-oxopentanoate + CoA + NAD+ ⇌ CO2 + Isovaleryl-CoA + NADH  (cytosol)

12. Dihydroxy-acid dehydratase (2,3-dihydroxy-3-methylpentanoate), EC 4.2.1.9
   (R)-2,3-Dihydroxy-3-methylpentanoate → 3-methyl-2-oxopentanoate + H2O  (cytosol)
   Genes: ilvD [TQ39_RS19800] or ilvD [TQ39_RS03835] or ilvD [TQ39_RS09340] or ilvD [TQ39_RS12505]

13. 3-isopropylmalate dehydrogenase (EC 1.1.1.85)
   3-Carboxy-2-hydroxy-4-methylpentanoate + NAD+ ⇌ 3-Carboxy-4-methyl-2-oxopentanoate + H+ + NADH  (cytosol)
   Genes: TQ39_RS11490 or leuB [TQ39_RS08590]

14. 3-isopropylmalate dehydratase, EC 4.2.1.33
   3-Carboxy-2-hydroxy-4-methylpentanoate ⇌ 2-Isopropylmaleate + H2O  (cytosol)
   Genes: leuD [TQ39_RS08595] or leuC [TQ39_RS08600] or (leuC [TQ39_RS08600] and leuD [TQ39_RS08595])

15. 2-isopropylmalate hydratase, EC 4.2.1.33
   2-Isopropylmaleate + H2O ⇌ 3-Carboxy-3-hydroxy-4-methylpentanoate  (cytosol)
   Genes: leuD [TQ39_RS08595] or leuC [TQ39_RS08600] or (leuC [TQ39_RS08600] and leuD [TQ39_RS08595])

16. ketol-acid reductoisomerase (2,3-dihydroxy-3-methylbutanoate), EC 1.1.1.86
   (R)-2,3-Dihydroxy-3-methylbutanoate + NADP+ ⇌ (S)-2-Acetolactate + H+ + NADPH  (cytosol)
   Genes: ilvC [TQ39_RS00930]

17. 2-Acetolactate pyruvate-lyase (carboxylating), EC 2.2.1.6
   (S)-2-Acetolactate + Thiamine diphosphate ⇌ Hydroxy ethyl Thiamin diphosphate + Pyruvate  (cytosol)
   Genes: ilvB [TQ39_RS00940] and ilvN [TQ39_RS00935]

18. (S)-2-Aceto-2-hydroxybutanoate pyruvate-lyase (carboxylating), EC 2.2.1.6
   2-Oxobutanoate + Hydroxy ethyl Thiamin diphosphate ⇌ (S)-2-Aceto-2-hydroxybutanoate + Thiamine diphosphate  (cytosol)
   Genes: ilvB [TQ39_RS00940] and ilvN [TQ39_RS00935]

19. pyruvatethiamin diphosphate acetaldehydetransferase, EC 2.2.1.6
   H+ + Pyruvate + Thiamine diphosphate → CO2 + Hydroxy ethyl Thiamin diphosphate  (cytosol)
   Genes: ilvN [TQ39_RS00935] and ilvB [TQ39_RS00940]

20. (S)-2-Acetolactate isomerase, EC 5.4.99.3, 1.1.1.86
   (S)-2-Acetolactate ⇌ 2-Oxo-3-hydroxyisovalerate  (cytosol)
   Genes: ilvC [TQ39_RS00930]

21. ketol-acid reductoisomerase (2,3-dihydroxy-3-methylbutanoate), EC 1.1.1.86
   (R)-2,3-Dihydroxy-3-methylbutanoate + NADP+ ⇌ 2-Oxo-3-hydroxyisovalerate + H+ + NADPH  (cytosol)
   Genes: ilvC [TQ39_RS00930]

Genes: ilvC, TQ39_RS08605, ilvB, ilvN, TQ39_RS14365, ilvD, TQ39_RS08005, TQ39_RS11490, leuB, leuD, leuC

Subsystem: Valine, leucine, and isoleucine metabolism